MapMan bin: Lipid metabolism > fatty acid biosynthesis > plastidial fatty acid synthase (ptFAS) system > hydroxyacyl-ACP dehydratase (ptHD)
Species: Gossypium hirsutum
Database: MapMan bin assignment (PLAZA 5.0)
Identifier: 5.1.4.3
Parent bin: Lipid metabolism > fatty acid biosynthesis > plastidial fatty acid synthase (ptFAS) system

Genes assigned to this bin (4):
- Gohir.A02G132000
- Gohir.A10G085700
- Gohir.D03G043300
- Gohir.D10G102800
